Dimethylallyl diphosphate biosynthesis in Pasteurella bettyae CCUG 2042

Class: Isoprenoid biosynthesis. Proteins placed by automatic annotation (unreviewed entries).

Sub-pathway: dimethylallyl diphosphate from (2E)-4-hydroxy-3-methylbutenyl diphosphate
Step 1 of 1: 4-hydroxy-3-methylbut-2-enyl diphosphate reductase (EC 1.17.7.4). Genes: ispH (HMPREF1052_1435, I3DFA4)
  dimethylallyl diphosphate + 2 oxidized [2Fe-2S]-[ferredoxin] + H2O = (2E)-4-hydroxy-3-methylbut-2-enyl diphosphate + 2 reduced [2Fe-2S]-[ferredoxin] + 2 H(+) [RHEA:24825]
  isopentenyl diphosphate + 2 oxidized [2Fe-2S]-[ferredoxin] + H2O = (2E)-4-hydroxy-3-methylbut-2-enyl diphosphate + 2 reduced [2Fe-2S]-[ferredoxin] + 2 H(+) [RHEA:24488]
